TRNA-queuosine biosynthesis in Desulfacinum infernum DSM 9756

Class: tRNA modification. Proteins placed by automatic annotation (unreviewed entries).

Member: preQ1 synthase (EC 1.7.1.13). Genes: queF (SAMN02745206_01362, A0A1M4Z1D4)
  7-aminomethyl-7-carbaguanine + 2 NADP(+) = 7-cyano-7-carbaguanine + 2 NADPH + 3 H(+) [RHEA:13409]
Member: tRNA-guanosine(34) preQ1 transglycosylase (EC 2.4.2.29). Genes: tgt (SAMN02745206_00644, A0A1M4VEX0)
  7-aminomethyl-7-carbaguanine + guanosine(34) in tRNA = 7-aminomethyl-7-carbaguanosine(34) in tRNA + guanine [RHEA:24104]
Member: S-adenosylmethionine:tRNA ribosyltransferase-isomerase (EC 2.4.99.17). Genes: queA (SAMN02745206_00645, A0A1M4VF11)
  7-aminomethyl-7-carbaguanosine(34) in tRNA + S-adenosyl-L-methionine = epoxyqueuosine(34) in tRNA + adenine + L-methionine + 2 H(+) [RHEA:32155]
Member: epoxyqueuosine reductase (EC 1.17.99.6). Genes: queH (SAMN02745206_00094, A0A1M4SGP1)
  epoxyqueuosine(34) in tRNA + AH2 = queuosine(34) in tRNA + A + H2O [RHEA:32159]
